L-cysteine biosynthesis in Halteria grandinella

Class: Amino-acid biosynthesis. Proteins placed by automatic annotation (unreviewed entries).

Sub-pathway: L-cysteine from L-homocysteine and L-serine
Step 1 of 2: cystathionine beta-synthase (EC 4.2.1.22). Genes: FGO68_gene11621 (A0A8J8T5U2)
  L-homocysteine + L-serine = L,L-cystathionine + H2O [RHEA:10112]
